Organism: Aegilops umbellulata

Inferred computationally, by protein orthology, from the curated rice pathway; names of forms and residue numbers follow that pathway's proteins.

Steps:

Step 1: Aspartate aminotransferase
Equation: L-Glu + OA => L-Asp + 2OG
Location: cytosol
Catalysed by: aspartate transaminase, L-aspartate:2-oxoglutarate transaminase activity (EC 2.6.1.1)
Where:
  L-Glu = L-glutamate(1-)
  OA = oxaloacetate(2-)
  L-Asp = L-aspartate(1-)
  2OG = 2-oxoglutarate(2-)
  aspartate transaminase = any of AeUmb.TA1851.r1.6UG0027830, AeUmb.TA1851.r1.4UG0005950, AeUmb.TA1851.r1.3UG0019950, AeUmb.TA1851.r1.7UG0017630, AeUmb.TA1851.r1.1UG0026260
Follows, from another pathway: Asparaginase
Leads on, in another pathway, to: Formation of L-Asn catalyzed by asparagine synthase

Members (5): AeUmb.TA1851.r1.1UG0026260, AeUmb.TA1851.r1.3UG0019950, AeUmb.TA1851.r1.4UG0005950, AeUmb.TA1851.r1.6UG0027830, AeUmb.TA1851.r1.7UG0017630

Name of the pathway: Aspartate biosynthesis I
Plant Reactome R-AUM-1119281; GO: L-aspartate biosynthetic process (GO:0006532)

Part of: Amino acid biosynthesis